# Carbon fixation pathways in prokaryotes - Desulfitobacterium elongatum NIT-TF6
KEGG pathway delo00720
Organism: Desulfitobacterium elongatum NIT-TF6
Projected from a reference pathway through KEGG orthologs, so not all of it need apply to this organism.
Only part of this genome's gene assignments is listed here.
Class: Metabolism > Energy metabolism

Carbon fixation is an important pathway for autotrophs living in various environments. Plants and cyanobacteria fix CO2 as organic compounds using solar energy mainly by the reductive pentose phosphate cycle (also called Calvin cycle, Calvin-Benson cycle, or Calvin-Benson-Bassham cycle). There are, at least, five additional carbon fixation pathways known to exist in autotrophic bacteria and archaea, which differ in reducing compounds, energy source, and oxygen sensitivity of enzymes. (i) The reductive citric acid cycle (Arnon-Buchanan cycle) is found in microaerophiles and anaerobes, such as green sulfur bacteria. In one complete turn of this cycle, four molecules of CO2 are fixed by the enzymes that are sensitive to oxygen, resulting in the production of one molecule of oxaloacetate, which is itself an intermediate of the cycle. (ii) The reductive acetyl-CoA pathway (Wood-Ljungdahl pathway) is found in strictly anaerobic bacteria and archaea (Proteobacteria, Planctomycetes, Spirochaetes, and Euryarchaeota), some of which are methane-forming. A bifunctional enzyme, carbon monoxide dehydrogenase/acetyl-CoA synthase, catalyzes the reactions from CO2 to CO and from CO2 to a methyl group, and then to generate acetyl-CoA. (iii) The 3-hydroxypropionate bicycle is found in some green non-sulphur bacteria of the family Chloroflexaceae. In one complete turn of this bicycle, three molecules of bicarbonate are converted into one molecule of pyruvate. In addition, this bicycle provides the secondary benefit of useful intermediates for biosynthesis: acetyl-CoA, glyoxylate, and succinyl-CoA. (iv) The hydroxypropionate-hydroxybutyrate cycle is found in aerobic Crenarchaeota, Acidianus, Metallosphaera, and Sulfolobales. Some of the intermediates and the carboxylation reactions are the same as in the 3-hydroxypropionate bicycle. One complete turn of this cycle generates two molecules of acetyl-CoA, one of which is reutilized in the the cycle and the other is removed for cell material biosynthesis. (v) The dicarboxylate-hydroxybutyrate cycle was named after its intermediates: succinate (a kind of dicarboxylate) and hydroxybutyrate. This cycle has been found only in Ignicoccus hospitals, a strictly anaerobic hyperthermophilic archaea. Recent genome study suggests that this cycle may exist in Desulfurococcales (to which Ignicoccus belongs) and Thermoproteales (a taxon close to the origin of archaea). The first half of the cycle, from acetyl-CoA to succinate-CoA, corresponds to the reductive citric acid cycle and the latter half of the cycle, from succinate-CoA to two molecules of acetyl-CoA, corresponds to the hydroxypropionate-hydroxybutyrate cycle.

Reactions
- Acetyl-CoA => Malonyl-CoA. ATP + Acetyl-CoA + HCO3- <=> ADP + Orthophosphate + Malonyl-CoA (R00742, EC 6.4.1.2). Catalysed by acetyl-CoA carboxylase, biotin carboxylase subunit: accC (DESULF6_16610).
- Pyruvate => Phosphoenolpyruvate. ATP + Pyruvate + Orthophosphate <=> AMP + Phosphoenolpyruvate + Diphosphate (R00206, EC 2.7.9.1). Catalysed by pyruvate, orthophosphate dikinase: ppdK (DESULF6_07940).
- Acetate => Acetyl-CoA. ATP + Acetate + CoA <=> AMP + Diphosphate + Acetyl-CoA (R00235, EC 6.2.1.1). Catalysed by acetyl-CoA synthetase: acs (DESULF6_41700).
